L-lysine biosynthesis via AAA pathway in Cryptococcus wingfieldii CBS 7118

Class: Amino-acid biosynthesis. Proteins placed by automatic annotation (unreviewed entries).

Sub-pathway: L-alpha-aminoadipate from 2-oxoglutarate
Step 1 of 5: homocitrate synthase (EC 2.3.3.14). Genes: L198_04108 (A0A1E3J6A9)
  acetyl-CoA + 2-oxoglutarate + H2O = (2R)-homocitrate + CoA + H(+) [RHEA:12929]
Step 3 of 5: homoaconitate hydratase (EC 4.2.1.36). Genes: L198_06878 (A0A1E3IHP2)
  (2R,3S)-homoisocitrate = cis-homoaconitate + H2O [RHEA:15485]

Sub-pathway: L-lysine from L-alpha-aminoadipate (fungal route)
Step 1 of 3: L-aminoadipate-semialdehyde dehydrogenase (EC 1.2.1.31); L-2-aminoadipate reductase (EC 1.2.1.95). Genes: L198_05802 (A0A1E3IU49)
  (S)-2-amino-6-oxohexanoate + NAD(+) + H2O = L-2-aminoadipate + NADH + 2 H(+) [RHEA:12308]
  (S)-2-amino-6-oxohexanoate + NADP(+) + H2O = L-2-aminoadipate + NADPH + 2 H(+) [RHEA:12304]
  (S)-2-amino-6-oxohexanoate + AMP + diphosphate + NADP(+) = L-2-aminoadipate + NADPH + ATP + H(+) [RHEA:46936]
Step 3 of 3: saccharopine dehydrogenase (NAD(+), L-lysine-forming) (EC 1.5.1.7). Genes: L198_08161 (A0A1E3HJN3)
  L-saccharopine + NAD(+) + H2O = L-lysine + 2-oxoglutarate + NADH + H(+) [RHEA:12440]
